L-histidine biosynthesis in Roseovarius pacificus

Class: Amino-acid biosynthesis. Proteins placed by automatic annotation (unreviewed entries).

Sub-pathway: L-histidine from 5-phospho-alpha-D-ribose 1-diphosphate
Step 1 of 9: ATP phosphoribosyltransferase (EC 2.4.2.17). Genes: SAMN05444398_11268 (A0A1M7HBD7)
  1-(5-phospho-beta-D-ribosyl)-ATP + diphosphate = 5-phospho-alpha-D-ribose 1-diphosphate + ATP [RHEA:18473]
Step 2 of 9: phosphoribosyl-ATP diphosphatase (EC 3.6.1.31). Genes: hisE (SAMN05444398_105149, A0A1M7D7T7)
  1-(5-phospho-beta-D-ribosyl)-ATP + H2O = 1-(5-phospho-beta-D-ribosyl)-5'-AMP + diphosphate + H(+) [RHEA:22828]
Step 3 of 9: phosphoribosyl-AMP cyclohydrolase (EC 3.5.4.19); phosphoribosyl-ATP diphosphatase (EC 3.6.1.31). Genes: hisI (SAMN05444398_101360, A0A1M6XB87)
  1-(5-phospho-beta-D-ribosyl)-5'-AMP + H2O = 1-(5-phospho-beta-D-ribosyl)-5-[(5-phospho-beta-D-ribosylamino)methylideneamino]imidazole-4-carboxamide [RHEA:20049]
  1-(5-phospho-beta-D-ribosyl)-ATP + H2O = 1-(5-phospho-beta-D-ribosyl)-5'-AMP + diphosphate + H(+) [RHEA:22828]
Step 4 of 9: 1-(5-phosphoribosyl)-5-[(5-phosphoribosylamino)methylideneamino]imidazole-4-carboxamide isomerase (EC 5.3.1.16). Genes: hisA (SAMN05444398_105153, A0A1M7D856), hisA (SAMN05444398_107117, A0A1M7EL96)
  1-(5-phospho-beta-D-ribosyl)-5-[(5-phospho-beta-D-ribosylamino)methylideneamino]imidazole-4-carboxamide = 5-[(5-phospho-1-deoxy-D-ribulos-1-ylimino)methylamino]-1-(5-phospho-beta-D-ribosyl)imidazole-4-carboxamide [RHEA:15469]
Step 5 of 9: imidazole glycerol-phosphate synthase (EC 4.3.2.10). Genes: hisF (SAMN05444398_105150, A0A1M7D7P2)
  5-[(5-phospho-1-deoxy-D-ribulos-1-ylimino)methylamino]-1-(5-phospho-beta-D-ribosyl)imidazole-4-carboxamide + L-glutamine = D-erythro-1-(imidazol-4-yl)glycerol 3-phosphate + 5-amino-1-(5-phospho-beta-D-ribosyl)imidazole-4-carboxamide + L-glutamate + H(+) [RHEA:24793]
Step 5 of 9: imidazole glycerol-phosphate synthase (EC 4.3.2.10); glutaminase (EC 3.5.1.2). Genes: hisH (SAMN05444398_105156, A0A1M7D850)
  5-[(5-phospho-1-deoxy-D-ribulos-1-ylimino)methylamino]-1-(5-phospho-beta-D-ribosyl)imidazole-4-carboxamide + L-glutamine = D-erythro-1-(imidazol-4-yl)glycerol 3-phosphate + 5-amino-1-(5-phospho-beta-D-ribosyl)imidazole-4-carboxamide + L-glutamate + H(+) [RHEA:24793]
  L-glutamine + H2O = L-glutamate + NH4(+) [RHEA:15889]
Step 6 of 9: imidazoleglycerol-phosphate dehydratase (EC 4.2.1.19). Genes: hisB (SAMN05444398_105157, A0A1M7D8F6)
  D-erythro-1-(imidazol-4-yl)glycerol 3-phosphate = 3-(imidazol-4-yl)-2-oxopropyl phosphate + H2O [RHEA:11040]
Step 7 of 9: histidinol-phosphate transaminase (EC 2.6.1.9). Genes: hisC (SAMN05444398_11712, A0A1M7IVY9)
  L-histidinol phosphate + 2-oxoglutarate = 3-(imidazol-4-yl)-2-oxopropyl phosphate + L-glutamate [RHEA:23744]
Step 8 of 9: histidinol-phosphatase (EC 3.1.3.15). Genes: SAMN05444398_11523 (A0A1M7IBQ0)
  L-histidinol phosphate + H2O = L-histidinol + phosphate [RHEA:14465]
Step 9 of 9: histidinol dehydrogenase (EC 1.1.1.23). Genes: hisD (SAMN05444398_11720, A0A1M7IWW1)
  L-histidinol + 2 NAD(+) + H2O = L-histidine + 2 NADH + 3 H(+) [RHEA:20641]
